FoF1-type ATP synthase in Subtercola endophyticus AK-R2A1-2

Genome GCF_021044565.1 (Actinomycetota); 8 of 12 orthologous groups present.

- AtpA, FoF1-type ATP synthase, alpha subunit (COG0056; EC 7.1.2.2): LQ955_RS04570 (WP_231027026.1, 545 aa)
  ATP + H2O + 4 H(+)(in) = ADP + phosphate + 5 H(+)(out)
- AtpD, FoF1-type ATP synthase, beta subunit (COG0055; EC 7.1.2.2): LQ955_RS04580 (WP_231027028.1, 494 aa)
  ATP + H2O + 4 H(+)(in) = ADP + phosphate + 5 H(+)(out)
- AtpG, FoF1-type ATP synthase, gamma subunit (COG0224; EC 7.1.2.2): LQ955_RS04575 (WP_231027027.1, 299 aa)
  ATP + H2O + 4 H(+)(in) = ADP + phosphate + 5 H(+)(out)
- AtpH, FoF1-type ATP synthase, delta subunit (COG0712; EC 7.1.2.2): LQ955_RS04565 (WP_231027025.1, 266 aa)
  ATP + H2O + 4 H(+)(in) = ADP + phosphate + 5 H(+)(out)
- AtpC, FoF1-type ATP synthase, epsilon subunit (COG0355; EC 7.1.2.2): LQ955_RS04585 (WP_231027029.1, 93 aa)
  ATP + H2O + 4 H(+)(in) = ADP + phosphate + 5 H(+)(out)
- AtpB, FoF1-type ATP synthase, membrane subunit a (COG0356; EC 7.1.2.2): LQ955_RS04550 (WP_255713768.1, 263 aa)
  ATP + H2O + 4 H(+)(in) = ADP + phosphate + 5 H(+)(out)
- AtpF, FoF1-type ATP synthase, membrane subunit b or b' (COG0711; EC 7.1.2.2): LQ955_RS04560 (WP_231027024.1, 200 aa)
  ATP + H2O + 4 H(+)(in) = ADP + phosphate + 5 H(+)(out)
- AtpE, FoF1-type ATP synthase, membrane subunit c/Archaeal/vacuolar-type H+-ATPase, subunit K (COG0636; EC 7.1.2.2): LQ955_RS04555 (WP_229715247.1, 74 aa)
  ATP + H2O + 4 H(+)(in) = ADP + phosphate + 5 H(+)(out)
Not found in this genome: AtpI (COG3312), AtpZ (COG5336), Atp1 (COG5756), AtpR (COG5757)
